Organism: Adlercreutzia equolifaciens subsp. celatus DSM 18785. Proteins placed by automatic annotation (unreviewed entries).

Sub-pathway: acetyl-CoA from acetate
Step 1 of 2: acetate kinase (EC 2.7.2.1). Genes: ackA (DMP10_07810, A0A3N0AS19), ackA (DMP10_06985, A0A3N0AT07)
  acetate + ATP = acetyl phosphate + ADP [RHEA:11352]

Pathway: acetyl-CoA biosynthesis (metabolic intermediate biosynthesis) in Adlercreutzia equolifaciens subsp. celatus DSM 18785.
